apigeninidin 5-O-glucoside biosynthesis

Organism: Oryza punctata
Source: OpunctataCyc enzyme list, placed on PMN pathways by enzyme name (computationally predicted pathway/genome database)

Identifier: PWY-7253
Pathway class: Anthocyanin Biosynthesis
Linked pathways: (2S)-naringenin -> luteolin biosynthesis
Expected taxonomic range: Viridiplantae
Expected taxonomic range: Viridiplantae
References: PMID 11402179, 15944692, 16832053, 12667486, 20458497

Summary (from the reference record of this pathway):
Anthocyanins can be divided in two groups, the common 3-hydroxyanthocyanins which bear a hydroxyl group at the 3-position of the C-ring and the rare 3-deoxyanthocyanidins which are lacking this hydroxyl group. 3-Deoxyanthocyanidins are found mostly in mosses and ferns and have been reported in higher plants especially in the New World angiosperm families Gesneriaceae and Bignoniaceae and some members of the Poaceae such as maize, sorghum and sugarcane. In the highly developed Gesneriaceae species the 3-deoxyanthocyanidins are mostly involved in providing orange-red to scarlet flower colors which have been discussed as attractants for bird pollinators. In addition, they are known to be induced as phytoalexins in response to pathogenic attacks in apple and sorghum [PMID 12667486]. The occurrence of the 3-deoxyanthocyanidins apigeninidin (this pathway) and luteolinidin has been reported from petals of Sinningia cardinalis and silk tissue of maize. Both 3-deoxyanthocyanidins are precursors to the corresponding 5-O-glucosides, i.e. apigeninidin 5-O-glucoside (this pathway) and luteolinidin 5-O-glucoside (see luteolinidin 5-O-glucoside biosynthesis) and the polymerized phlobaphenes in maize [PMID 11402179]. The first committed step of the pathway is the reduction of the respective flavanones forming flavan 4-ols. The structures of the flavan 4-ols have been questioned and a retrodihydrochalcone structure (2,4,4',6-tetrahydroxydihydrochalcone) proposed instead. However, further research is needed to address this question in more detail. Naringenin is the flavanone that starts the apigeninidin 5-O-glucoside biosynthesis. The flavanone 4-reductase catalyzing this reaction has been purified and characterized from Sinningia and maize. It could be demonstrated that the enzyme had a dual activity as it also accepted dihydroflavonols, hence acted as dihydroflavonol 4-reductase (DFR)/flavanone 4-reductase (FNR). The formation of 3-deoxyanthocyanins is influenced by the activity of the flavonoid 3-hydroxylase (F3H), an enzyme involved in the formation of 3-hydroxyanthocyanins, which also competes for the available flavanones. Is the F3H inhibited, e.g in prohexadione-calcium treated Malus [PMID 12667486] or naturally absent or suppressed in certain genotypes the flavanone 4-reductase directs the substrate flow towards the 3-deoxyanthocyanin biosynthesis as no flavan-3,4-diols are available for the dihydroflavonol 4-reductase to act on. The specific anthocyanidin synthase activity which converts the flavanones (here apiforol) to the 3-deoxyanthocyanidins, i.e. apigeninidin has been shown to be expressed in petals of Sinningia but has not yet been purified and characterized. The final step in the pathway is the formation of the 5-O-glucosides which is catalyzed by the 3-deoxyanthocyanin 5-Oglucosyltransferase. This enzyme has been identified and biochemically characterized in petals of Sinningia cardinalis and shown to be very specific for the 3-deoxyanthocyanidins luteolinidin and apigeninidin (this pathway) because it did not accept any other flavonoid substrates (flavonols, flavones, flavanones, 3-hydroxyanthocyanidins) [PMID 20458497]. It has been classified as an UGT88 enzyme, a phylogenetic clade which involves anthocyanidin 5,3-O-glycosyltransferase (see rose anthocyanin biosynthesis I (via cyanidin 5-O-β-D-glucoside)) [PMID 15944692] and chalcone 4'-O-glucosyltransferase (see aurone biosynthesis) [PMID 16832053].

Reactions in order:
1. (2S)-naringenin + NADPH + H+ => apiforol + NADP+ (EC 1.1.1.234; RXN-14425)
   no enzyme is linked to this step in the database
2. apiforol + 2-oxoglutarate + dioxygen => apigeninidin + succinate + CO2 + 2 H2O (EC 1.14.20.-; RXN-14426)
   no enzyme is linked to this step in the database
3. UDP-α-D-glucose + apigeninidin => apigeninidin 5-O-glucoside + UDP + H+ (EC 2.4.1.-; RXN-14427)
   enzyme: apigeninidin 5-O-glucosyltransferase, encoded by OPUNC01G29850, OPUNC01G29860, OPUNC01G29870, OPUNC01G29880, OPUNC01G29900, OPUNC01G37400, OPUNC03G37610, OPUNC05G20910, OPUNC05G20920, OPUNC06G13110, OPUNC07G14250, OPUNC07G14260, OPUNC07G14270, OPUNC07G14280, OPUNC07G14610, OPUNC07G14620

Genes (16): OPUNC01G29850, OPUNC01G29860, OPUNC01G29870, OPUNC01G29880, OPUNC01G29900, OPUNC01G37400, OPUNC03G37610, OPUNC05G20910, OPUNC05G20920, OPUNC06G13110, OPUNC07G14250, OPUNC07G14260, OPUNC07G14270, OPUNC07G14280, OPUNC07G14610, OPUNC07G14620
